Pyrimidine biosynthesis in Entomoplasma freundtii BARC 318

Genome GCF_002804205.1 (Mycoplasmota); 8 of 10 orthologous groups present.

- PyrB, Asparta (COG0540; Hte carbamoyltransferase, catalytic subunit): EFREU_RS00480 (WP_100609087.1, 296 aa)
- AllB, Dihydroorotase (COG0044; EC 3.5.2.3): EFREU_RS00485 (WP_232673622.1, 436 aa)
  (S)-dihydroorotate + H2O = N-carbamoyl-L-aspartate + H(+)
- PyrD, Dihydroorotate dehydrogenase (COG0167; EC 1.3.5.2): EFREU_RS00495 (WP_100609089.1, 308 aa)
  (S)-dihydroorotate + a quinone = orotate + a quinol
- PyrE, Orotate phosphoribosyltransferase (COG0461; EC 2.4.2.10): EFREU_RS00505 (WP_100609091.1, 208 aa)
  orotidine 5'-phosphate + diphosphate = orotate + 5-phospho-alpha-D-ribose 1-diphosphate
- PyrF, Orotidine-5'-phosphate decarboxylase (COG0284; EC 4.1.1.23): EFREU_RS00500 (WP_100609090.1, 238 aa)
  orotidine 5'-phosphate + H(+) = UMP + CO2
- Adk, Adenylate kinase (COG0563; EC 2.7.4.3): EFREU_RS02910 (WP_100609627.1, 218 aa)
  AMP + ATP = 2 ADP
- PyrH, Uridylate kinase (COG0528; EC 2.7.4.22): EFREU_RS02730 (WP_100609572.1, 237 aa)
  UMP + ATP = UDP + ADP
- PyrG, CTP synthase (UTP-ammonia lyase) (COG0504; EC 6.3.4.2): EFREU_RS00415 (WP_100609074.1, 545 aa)
  UTP + L-glutamine + ATP + H2O = CTP + L-glutamate + ADP + phosphate + 2 H(+)
Not found in this genome: PyrC (COG0418), Ndk (COG0105)
